Tetrahydrofolate biosynthesis in Halosimplex litoreum

Class: Cofactor biosynthesis. Proteins placed by automatic annotation (unreviewed entries).

Sub-pathway: 2-amino-4-hydroxy-6-hydroxymethyl-7,8-dihydropteridine diphosphate from 7,8-dihydroneopterin triphosphate
Step 3 of 4: dihydroneopterin aldolase (EC 4.1.2.25). Genes: mptD (I7X12_13185, A0A7T3FWB5)
  7,8-dihydroneopterin = 6-hydroxymethyl-7,8-dihydropterin + glycolaldehyde [RHEA:10540]
Step 4 of 4: 2-amino-4-hydroxy-6-hydroxymethyldihydropteridine diphosphokinase (EC 2.7.6.3). Genes: mptE (I7X12_11945, A0A7T3FWC1)
  6-hydroxymethyl-7,8-dihydropterin + ATP = (7,8-dihydropterin-6-yl)methyl diphosphate + AMP + H(+) [RHEA:11412]
